A KEGG organism pathway
Organism: Ralstonia solanacearum PSI07 (Prokaryotes > Bacteria > Betaproteobacteria > Ralstonia)
Projected from a reference pathway through KEGG orthologs, so not all of it need apply to this organism.

## Reactions
* L-Tyrosine => L-Tyrosyl-tRNA(Tyr). ATP + L-Tyrosine + tRNA(Tyr) <=> AMP + Diphosphate + L-Tyrosyl-tRNA(Tyr) (R02918, EC 6.1.1.1). Catalysed by tyrosyl-tRNA synthetase: tyrS (RPSI07_2871).
* L-Alanine => L-Alanyl-tRNA. ATP + L-Alanine + tRNA(Ala) <=> AMP + Diphosphate + L-Alanyl-tRNA (R03038, EC 6.1.1.7). Catalysed by alanyl-tRNA synthetase: alaS (RPSI07_2546).
* L-Arginine => L-Arginyl-tRNA(Arg). ATP + L-Arginine + tRNA(Arg) <=> AMP + Diphosphate + L-Arginyl-tRNA(Arg) (R03646, EC 6.1.1.19). Catalysed by arginyl-tRNA synthetase: argS (RPSI07_3127).
* L-Asparaginyl-tRNA(Asn) => L-Aspartyl-tRNA(Asn). L-Asparaginyl-tRNA(Asn) + L-Glutamate + Orthophosphate + ADP <=> L-Aspartyl-tRNA(Asn) + L-Glutamine + ATP + H2O (R04212, EC 6.3.5.6). Catalysed by aspartyl-tRNA(Asn)/glutamyl-tRNA(Gln) amidotransferase subunit A: gatA (RPSI07_3320), RPSI07_2764; aspartyl-tRNA(Asn)/glutamyl-tRNA(Gln) amidotransferase subunit B: gatB (RPSI07_3324); aspartyl-tRNA(Asn)/glutamyl-tRNA(Gln) amidotransferase subunit C: gatC (RPSI07_3319).
* L-Cysteine => L-Cysteinyl-tRNA(Cys). ATP + L-Cysteine + tRNA(Cys) <=> AMP + Diphosphate + L-Cysteinyl-tRNA(Cys) (R03650, EC 6.1.1.16). Catalysed by cysteinyl-tRNA synthetase: cysS (RPSI07_2210); cysteinyl-tRNA synthetase, unknown class: RPSI07_1181.
* L-Glutamine => Glutaminyl-tRNA. ATP + L-Glutamine + tRNA(Gln) <=> AMP + Diphosphate + Glutaminyl-tRNA (R03652, EC 6.1.1.18). Catalysed by glutaminyl-tRNA synthetase: glnS (RPSI07_2551).
* Glutaminyl-tRNA => L-Glutamyl-tRNA(Gln). Glutaminyl-tRNA + L-Glutamate + Orthophosphate + ADP <=> L-Glutamyl-tRNA(Gln) + L-Glutamine + ATP + H2O (R03905, EC 6.3.5.7). Catalysed by aspartyl-tRNA(Asn)/glutamyl-tRNA(Gln) amidotransferase subunit A: gatA, RPSI07_2764; aspartyl-tRNA(Asn)/glutamyl-tRNA(Gln) amidotransferase subunit B: gatB; aspartyl-tRNA(Asn)/glutamyl-tRNA(Gln) amidotransferase subunit C: gatC.
* Glycine => Glycyl-tRNA(Gly). ATP + Glycine + tRNA(Gly) <=> AMP + Diphosphate + Glycyl-tRNA(Gly) (R03654, EC 6.1.1.14). Catalysed by glycyl-tRNA synthetase alpha chain: glyQ (RPSI07_2838); glycyl-tRNA synthetase beta chain: glyS (RPSI07_2840).
* L-Histidine => L-Histidyl-tRNA(His). ATP + L-Histidine + tRNA(His) <=> AMP + Diphosphate + L-Histidyl-tRNA(His) (R03655, EC 6.1.1.21). Catalysed by histidyl-tRNA synthetase: hisS (RPSI07_2161).
* L-Isoleucine => L-Isoleucyl-tRNA(Ile). ATP + L-Isoleucine + tRNA(Ile) <=> AMP + Diphosphate + L-Isoleucyl-tRNA(Ile) (R03656, EC 6.1.1.5). Catalysed by isoleucyl-tRNA synthetase: ileS (RPSI07_1016).
* L-Leucine => L-Leucyl-tRNA. ATP + L-Leucine + tRNA(Leu) <=> AMP + Diphosphate + L-Leucyl-tRNA (R03657, EC 6.1.1.4). Catalysed by leucyl-tRNA synthetase: RPSI07_mp0847, leuS (RPSI07_0766).
* L-Lysine => L-Lysyl-tRNA. ATP + L-Lysine + tRNA(Lys) <=> AMP + Diphosphate + L-Lysyl-tRNA (R03658, EC 6.1.1.6). Catalysed by lysyl-tRNA synthetase, class II: lysS (RPSI07_2367).
* L-Methionine => L-Methionyl-tRNA. ATP + L-Methionine + tRNA(Met) <=> AMP + Diphosphate + L-Methionyl-tRNA (R03659, EC 6.1.1.10). Catalysed by methionyl-tRNA synthetase: RPSI07_mp1565, metG (RPSI07_1087).
* L-Methionyl-tRNA + 10-Formyltetrahydrofolate <=> Tetrahydrofolate + N-Formylmethionyl-tRNA (R03940, EC 2.1.2.9). Catalysed by methionyl-tRNA formyltransferase: fmt (RPSI07_3304), pmrIa (RPSI07_2047).
* L-Phenylalanine => L-Phenylalanyl-tRNA(Phe). ATP + L-Phenylalanine + tRNA(Phe) <=> AMP + Diphosphate + L-Phenylalanyl-tRNA(Phe) (R03660, EC 6.1.1.20). Catalysed by phenylalanyl-tRNA synthetase alpha chain: pheS (RPSI07_1669); phenylalanyl-tRNA synthetase beta chain: pheT (RPSI07_1670).
* L-Proline => L-Prolyl-tRNA(Pro). ATP + L-Proline + tRNA(Pro) <=> AMP + Diphosphate + L-Prolyl-tRNA(Pro) (R03661, EC 6.1.1.15). Catalysed by prolyl-tRNA synthetase: proS (RPSI07_0691).
* L-Serine => L-Seryl-tRNA(Ser). ATP + L-Serine + tRNA(Ser) <=> AMP + Diphosphate + L-Seryl-tRNA(Ser) (R03662, EC 6.1.1.11). Catalysed by seryl-tRNA synthetase: serS (RPSI07_1137).
* L-Threonine => L-Threonyl-tRNA(Thr). ATP + L-Threonine + tRNA(Thr) <=> AMP + Diphosphate + L-Threonyl-tRNA(Thr) (R03663, EC 6.1.1.3). Catalysed by threonyl-tRNA synthetase: thrS (RPSI07_1665).
* L-Tryptophan => L-Tryptophanyl-tRNA(Trp). ATP + L-Tryptophan + tRNA(Trp) <=> AMP + Diphosphate + L-Tryptophanyl-tRNA(Trp) (R03664, EC 6.1.1.2). Catalysed by tryptophanyl-tRNA synthetase: trpS (RPSI07_2233).
* L-Valine => L-Valyl-tRNA(Val). ATP + L-Valine + tRNA(Val) <=> AMP + Diphosphate + L-Valyl-tRNA(Val) (R03665, EC 6.1.1.9). Catalysed by valyl-tRNA synthetase: valS (RPSI07_1186).
* L-Aspartate => L-Aspartyl-tRNA(Asp). tRNA(Asp) + L-Aspartate + ATP <=> L-Aspartyl-tRNA(Asp) + Diphosphate + AMP (R05577, EC 6.1.1.12). Catalysed by aspartyl-tRNA synthetase: aspS (RPSI07_2902).
* L-Glutamate => L-Glutamyl-tRNA(Glu). tRNA(Glu) + L-Glutamate + ATP <=> L-Glutamyl-tRNA(Glu) + Diphosphate + AMP (R05578, EC 6.1.1.17). Catalysed by glutamyl-tRNA synthetase: gltX (RPSI07_2198).
* L-Serine => L-Seryl-tRNA(Sec). ATP + L-Serine + tRNA(Sec) <=> AMP + Diphosphate + L-Seryl-tRNA(Sec) (R08218, EC 6.1.1.11). Catalysed by seryl-tRNA synthetase: serS.

## Other genes on the map
* RPSI07_tRNA37: tRNA-Ala [K14218]
* RPSI07_tRNA40: tRNA-Ala [K14218]
* RPSI07_tRNA1: tRNA-Ala [K14218]
* RPSI07_tRNA10: tRNA-Ala [K14218]
* RPSI07_tRNA45: tRNA-Ala [K14218]
* RPSI07_tRNA3: tRNA-Ala [K14218]
* RPSI07_tRNA47: tRNA-Arg [K14219]
* RPSI07_tRNA53: tRNA-Arg [K14219]
* RPSI07_tRNA26: tRNA-Arg [K14219]
* RPSI07_tRNA49: tRNA-Arg [K14219]
* RPSI07_tRNA23: tRNA-Asn [K14220]
* RPSI07_tRNA21: tRNA-Asp [K14221]
* RPSI07_tRNA39: tRNA-Asp [K14221]
* RPSI07_tRNA42: tRNA-Asp [K14221]
* RPSI07_tRNA35: tRNA-Cys [K14222]
* RPSI07_tRNA27: tRNA-Cys [K14222]
* RPSI07_tRNA30: tRNA-Gln [K14223]
* RPSI07_tRNA38: tRNA-Glu [K14224]
* RPSI07_tRNA41: tRNA-Glu [K14224]
* RPSI07_tRNA5: tRNA-Gly [K14225]
* RPSI07_tRNA28: tRNA-Gly [K14225]
* RPSI07_tRNA33: tRNA-Gly [K14225]
* RPSI07_tRNA34: tRNA-Gly [K14225]
* RPSI07_tRNA43: tRNA-His [K14226]
* RPSI07_tRNA2: tRNA-Ile [K14227]
* RPSI07_tRNA44: tRNA-Ile [K14227]
* RPSI07_tRNA9: tRNA-Ile [K14227]
* RPSI07_tRNA13: tRNA-Leu [K14228]
* RPSI07_tRNA51: tRNA-Leu [K14228]
* RPSI07_tRNA24: tRNA-Leu [K14228]
* RPSI07_mptRNA1: tRNA-Leu [K14228]
* RPSI07_tRNA22: tRNA-Leu [K14228]
* RPSI07_tRNA19: tRNA-Leu [K14228]
* RPSI07_tRNA25: tRNA-Lys [K14229]
* RPSI07_tRNA32: tRNA-Lys [K14229]
* RPSI07_tRNA12: tRNA-Met [K14230]
* RPSI07_tRNA29: tRNA-Met [K14230]
* RPSI07_tRNA46: tRNA-Met [K14230]
* RPSI07_tRNA31: tRNA-Phe [K14231]
* RPSI07_tRNA52: tRNA-Pro [K14232]
* RPSI07_tRNA16: tRNA-Pro [K14232]
* RPSI07_tRNA18: tRNA-Pro [K14232]
* RPSI07_tRNA36: tRNA-Ser [K14233]
* RPSI07_tRNA11: tRNA-Ser [K14233]
* RPSI07_tRNA50: tRNA-Ser [K14233]
* RPSI07_tRNA14: tRNA-Ser [K14233]
* RPSI07_tRNA6: tRNA-Thr [K14234]
* RPSI07_tRNA48: tRNA-Thr [K14234]
* RPSI07_tRNA8: tRNA-Thr [K14234]
* RPSI07_tRNA7: tRNA-Trp [K14235]
* RPSI07_tRNA4: tRNA-Tyr [K14236]
* RPSI07_tRNA15: tRNA-Val [K14237]
* RPSI07_tRNA17: tRNA-Val [K14237]
* RPSI07_tRNA20: tRNA-Val [K14237]

The pathway described above: Aminoacyl-tRNA biosynthesis - Ralstonia solanacearum PSI07
KEGG pathway rsl00970
Class: Genetic Information Processing > Translation
